A KEGG organism pathway
Organism: Desulfosarcina widdelii (Prokaryotes > Bacteria > Thermodesulfobacteriota > Desulfosarcina)
Projected from a reference pathway through KEGG orthologs, so not all of it need apply to this organism.

[Reactions]
Sphingosine 1-phosphate => Ethanolamine phosphate. Sphingosine 1-phosphate <=> Ethanolamine phosphate + Hexadecenal (R06516, EC 4.1.2.27). Catalysed by sphinganine-1-phosphate aldolase: DSCW_39480.
Sphinganine 1-phosphate => Ethanolamine phosphate. Sphinganine 1-phosphate <=> Ethanolamine phosphate + Hexadecanal (R02464, EC 4.1.2.27). Catalysed by sphinganine-1-phosphate aldolase: DSCW_39480.
Sulfatide => Galactosylceramide. Sulfatide + H2O <=> Galactosylceramide + Sulfate (R04856, EC 3.1.6.1). Catalysed by arylsulfatase: aslA_2 (DSCW_55000).

This pathway is Sphingolipid metabolism - Desulfosarcina widdelii.
KEGG pathway dwd00600
Class: Metabolism > Lipid metabolism
